EMBL GEMs Corynebacterium humireducens NBRC 106098 DSM 45392: Exchange and demand reactions
Organism: Corynebacterium humireducens NBRC 106098 DSM 45392
115 reactions.

Boundary reactions, extracellular space, both ways: (S)-Propane-1,2-diol; D-Glucose; H2O; Meso-2,6-Diaminoheptanedioate; H+; 2-Phosphoglycolate; D-Glycerate 2-phosphate; L-Leucine; 3 Hydroxyphenylacetic acid; 3-Methylbutanoic acid; L-Alanine; Chloride; L-alanine-D-glutamate-meso-2,6-diaminoheptanedioate-D-alanine; 4-Aminobutanoate; Acetaldehyde; Choline; Phosphate; Acetyl-cystine-bimane; Ammonium; L-Malate; D-Alanyl-D-alanine; D-Alanine; L-Glutamine; Glycine; L-Threonine; Cys-Gly; Maltose; N-Acetyl-D-glucosamine(anhydrous)N-Acetylmuramic acid; Fe3+; L-Aspartate; Arsenite; Arsenate; Potassium; L-Proline; Beta-Alanine; Bimane; Benzyl alcohol; Benzoate; Calcium; Catechol; Magnesium; Mn2+; Co2+; Zinc; Succinate; Formate; CO2; Cu2+; O2; L-Glutamate; Cytidine; Decanoate (n-C10:0); Deoxycytidine; Dodecanoate (n-C12:0); D-Lactate; Deoxyribose; D-Serine; Ethanolamine; Fe2+; Enterochelin; D-Fructose; Fumarate; Sn-Glycero-3-phosphoethanolamine; D-Gluconate; D-Glucuronate; D-Glyceraldehyde; Glycine betaine; Glycolate; Guanine; Carbonic acid; Hydrogen sulfide; Protoheme; L-Histidine; 4-Hydroxyphenylacetate; Hypoxanthine; Hexanoate (n-C6:0); Taurine; Indole 3 acetaldehyde; L-Isoleucine; L-Lactate; Maltoheptaose; D-Mannose 1-phosphate; Two linked disacharide pentapeptide murein units (uncrosslinked, middle of chain); Two disacharide linked murein units, pentapeptide crosslinked tetrapeptide (A2pm->D-ala) (middle of chain); Two disacharide linked murein units, pentapeptide corsslinked tripeptide (A2pm->A2pm) (middle of chain); Three linked disacharide pentapeptide murein units (uncrosslinked, middle of chain); Three disacharide linked murein units (pentapeptide crosslinked tetrapeptide (A2pm->D-ala) tetrapeptide corsslinked tetrapeptide (A2pm->D-ala)) (middle of chain); L-Methionine; Undecaprenyl-diphospho-N-acetylmuramoyl-(N-acetylglucosamine)-L-ala-D-glu-meso-2,6-diaminopimeloyl-D-ala-D-ala; Undecaprenyl diphosphate; Methanesulfonate; Nitrite; Nitric oxide; Undecaprenyl diphosphate galactose-rhamnose-mannose-abequose-acetyl; Octanoate (n-C8:0); Phenylacetic acid; (R)-Pantothenate; Propionate (n-C3:0); Putrescine; Pyridoxine; Sulfate; L-Valine; Raffinose; Spermidine; Urea; D-Ribose; Salmochelin-S4; Shikimate; Sulfur; Trehalose; Thiosulfate; Tetradecenoate (n-C14:1); Uracil.

Boundary reactions, cytosol, leaves the system: 4-Hydroxy-benzyl alcohol; Siroheme.